(S)-allantoin degradation in Pseudomonas syringae pv. coryli

Class: Nitrogen metabolism. Proteins placed by automatic annotation (unreviewed entries).

Sub-pathway: (S)-ureidoglycolate from allantoate (aminidohydrolase route)
Step 1 of 1: allantoicase (EC 3.5.3.4). Genes: alc (ALO75_00600, A0A0P9MV84)
  allantoate + H2O = (S)-ureidoglycolate + urea [RHEA:11016]

Not placed at a step:
Member: ureidoglycolate lyase (EC 4.3.2.3). Genes: allA (ALO75_00601, A0A0P9RUD3)
  (S)-ureidoglycolate = urea + glyoxylate [RHEA:11304]
